Organism: Chenopodium quinoa
Source: MapMan bin assignment (PLAZA 5.0)

Genes assigned to this bin (3):
- LOC110724754 (thioredoxin H5-like)
- LOC110723296 (thioredoxin H-type 1-like)
- LOC110724751 (thioredoxin H-type 1-like)

MapMan bin: Protein modification > S-nitrosylation > protein-S-nitrosothiol reductase (TRX5)
Identifier: 18.7.2
Parent bin: Protein modification > S-nitrosylation
